# Toluene degradation - Brevundimonas vitis
KEGG pathway bvit00623
Organism: Brevundimonas vitis (Prokaryotes > Bacteria > Alphaproteobacteria > Brevundimonas)
Projected from a reference pathway through KEGG orthologs, so not all of it need apply to this organism.
Class: Metabolism > Xenobiotics biodegradation and metabolism

Reactions:
3-Chloro-2-methyldienelactone => 3-Chloro-2-methylmaleylacetate. 3-Chloro-2-methyldienelactone + H2O <=> 3-Chloro-2-methylmaleylacetate (R09220, EC 3.1.1.45). Catalysed by carboxymethylenebutenolidase: JIP62_07800.
2-Chloro-5-methyl-cis-dienelactone => 2-Chloro-5-methylmaleylacetate. 2-Chloro-5-methyl-cis-dienelactone + H2O <=> 2-Chloro-5-methylmaleylacetate (R09222, EC 3.1.1.45). Catalysed by carboxymethylenebutenolidase: JIP62_07800.
